MapMan bin: Nucleotide metabolism > purines > ribonucleotide (RN) anabolism > aminoimidazole RN carboxylase
Species: Micromonas commoda
Database: MapMan bin assignment (PLAZA 5.0)
Identifier: 6.1.1.6
Parent bin: Nucleotide metabolism > purines > ribonucleotide (RN) anabolism

Genes assigned to this bin (1):
- MCO10G267
